One subsystem of AGORA2 Burkholderia cenocepacia J2315, a genome-scale metabolic model of Burkholderia cenocepacia J2315, version 2.01: 30 reactions and 83 genes.

- ammonioacetone + Water + O2 => Hydrogen peroxide + methylglyoxal + Ammonium in the cytosol. Aminoacetone:Oxygen Oxidoreductase (Deaminating) (Flavin-Containing) (EC 1.4.3.21, 1.4.3.4, 1.4.3.6), encoded by WP_006483082.1 or QU43_RS55010 or WP_006493152.1.
- L-aspartate + ATP => 4-Phospho-L-aspartate + ADP in the cytosol. aspartate kinase, irreversible, encoded by 216591.5.2233.peg.
- L-Aspartate 4-semialdehyde + Nicotinamide adenine dinucleotide phosphate + hydrogenphosphate <=> 4-Phospho-L-aspartate + proton + Nicotinamide adenine dinucleotide phosphate - reduced in the cytosol. aspartate-semialdehyde dehydrogenase (EC 1.2.1.11), encoded by 216591.5.4709_2.peg.
- Choline sulfate + Water => Choline + proton + sulfate in the cytosol. Choline sulfate sulfohydrolase (EC 3.1.6.6), encoded by QU43_RS65940 or betC or QU43_RS60145.
- Choline + Nicotinamide adenine dinucleotide => betaine aldehyde + proton + Nicotinamide adenine dinucleotide - reduced in the cytosol. choline dehydrogenase (EC 1.1.1.-, 1.1.1.1), encoded by (WP_006482708.1 or QU43_RS42435 or WL90_RS29805 or WP_006482972.1 or WP_006491311.1 or QU43_RS66090 or WP_006490508.1) or (WP_006485962.1 or WP_006482794.1 or WP_006490967.1 or WP_006482573.1 or WP_034178406.1 or WP_012493300.1 or QU43_RS62220 or WP_006488306.1 or WL90_RS13960 or WP_006490703.1 or WP_006497650.1 or QU43_RS55840 or WP_006488415.1 or QU43_RS57220 or QU43_RS59900 or QU43_RS39005 or QU43_RS69035 or psrA or WP_006488869.1 or QU43_RS56740).
- betaine aldehyde + Water + Nicotinamide adenine dinucleotide => glycine betaine + 2 proton + Nicotinamide adenine dinucleotide - reduced in the cytosol. betaine-aldehyde dehydrogenase (EC 1.2.1.8), encoded by QU43_RS66085.
- betaine aldehyde + Water + Nicotinamide adenine dinucleotide phosphate => glycine betaine + 2 proton + Nicotinamide adenine dinucleotide phosphate - reduced in the cytosol. betaine-aldehyde dehydrogenase (EC 1.2.1.8), encoded by QU43_RS66085.
- creatine + Water <=> Sarcosine + Urea in the cytosol. Creatine amidinohydrolase, encoded by QU43_RS66840 or QU43_RS56475.
- Water + O2 + Sarcosine => formaldehyde + Glycine + Hydrogen peroxide in the cytosol. sarcosine oxidase (EC 1.5.3.1), encoded by QU43_RS66330 and QU43_RS66340.
- Glycine + proton + Lipoylprotein => S-Aminomethyldihydrolipoylprotein + Carbon dioxide in the cytosol. glycine-cleavage complex (EC 1.4.4.2), encoded by QU43_RS36860 or WP_006484725.1.
- S-Aminomethyldihydrolipoylprotein + 5,6,7,8-Tetrahydrofolate => Dihydrolipolprotein + 5,10-Methylenetetrahydrofolate + Ammonium in the cytosol. glycine cleavage complex (EC 2.1.2.10), encoded by (QU43_RS36870 and QU43_RS36865) or (WP_006488967.1 or QU43_RS50225).
- Dihydrolipolprotein + Nicotinamide adenine dinucleotide => proton + Lipoylprotein + Nicotinamide adenine dinucleotide - reduced in the cytosol. glycine-cleavage complex (EC 1.8.1.4), encoded by lpdA or (QU43_RS36865 and QU43_RS36860) or (QU43_RS36865 and unknown genes.
- L-serine + 5,6,7,8-Tetrahydrofolate <=> Glycine + Water + 5,10-Methylenetetrahydrofolate in the cytosol. Glycine Hydroxymethyltransferase, Reversible (EC 2.1.2.1), encoded by 216591.5.3320.peg or 216591.5.6117.peg.
- Acetyl-CoA + Glycine <=> L-2-amino-3-oxobutanoic acid + Coenzyme A in the cytosol. glycine C-acetyltransferase (EC 2.3.1.29), encoded by 216591.5.3682_4.peg.
- L-threonine <=> Acetaldehyde + Glycine in the cytosol. Threonine Aldolase (EC 4.1.2.5), encoded by 216591.5.6492.peg.
- Acetyl-CoA + L-2,4-Diaminobutanoate <=> Coenzyme A + proton + N-gamma-Acetyldiaminobutyrate in the cytosol. L-2,4-diaminobutyrate acetyltransferase, encoded by WP_006485245.1.
- O2 + D-proline => 1-pyrroline-2-carboxylate + Hydrogen peroxide + proton in the cytosol. pro-D[c]:oxygen oxidoreductase (deaminating) (EC 1.4.3.3), encoded by WP_006495056.1 or QU43_RS60695 or WP_006481879.1.
- L-homoserine + Nicotinamide adenine dinucleotide <=> L-Aspartate 4-semialdehyde + proton + Nicotinamide adenine dinucleotide - reduced in the cytosol. homoserine dehydrogenase (NADH) (EC 1.1.1.3), encoded by 216591.5.2000.peg.
- L-homoserine + Nicotinamide adenine dinucleotide phosphate <=> L-Aspartate 4-semialdehyde + proton + Nicotinamide adenine dinucleotide phosphate - reduced in the cytosol. homoserine dehydrogenase (NADPH) (EC 1.1.1.3), encoded by 216591.5.2000.peg.
- ATP + L-homoserine => ADP + proton + O-phosphonato-L-homoserine(2-) in the cytosol. homoserine kinase (EC 2.7.1.39), encoded by 216591.5.4613_6.peg.
- Water + O-phosphonato-L-homoserine(2-) => hydrogenphosphate + L-threonine in the cytosol. Threonine Synthase (EC 4.2.3.1), encoded by 216591.5.1999.peg.
- Nicotinamide adenine dinucleotide + L-threonine => L-2-amino-3-oxobutanoic acid + proton + Nicotinamide adenine dinucleotide - reduced in the cytosol. L-threonine dehydrogenase (EC 1.1.1.103), encoded by 216591.5.3683.peg.
- L-threonine => 2-Oxobutanoate + Ammonium in the cytosol. L-Threonine Deaminase (EC 4.3.1.19), encoded by 216591.5.6619_1.peg or 216591.5.6705_2.peg or 216591.5.912_3.peg.
- Water + proton + O-Carbamoyl-L-serine <=> Carbon dioxide + 2 Ammonium + Pyruvate in the cytosol. O-carbamoyl-L-serine ammonia-lyase (decarboxylating; pyruvate-forming), encoded by WP_006489136.1 or WP_006485681.1.
- Pyruvate + L-serine <=> L-alanine + 3-hydroxypyruvate in the cytosol. serine-pyruvate aminotransferase (EC 2.6.1.51), encoded by QU43_RS52605 and unknown gene.
- proton + 3-hydroxypyruvate + Nicotinamide adenine dinucleotide - reduced <=> D-glycerate + Nicotinamide adenine dinucleotide in the cytosol. glycerate dehydrogenase (EC 1.1.1.29), encoded by (QU43_RS51110 or QU43_RS41440 or QU43_RS45270) or (QU43_RS51110 or QU43_RS41440) or WP_006483568.1 or (QU43_RS45270 or QU43_RS51110 or QU43_RS41440).
- proton + 3-hydroxypyruvate + Nicotinamide adenine dinucleotide phosphate - reduced <=> D-glycerate + Nicotinamide adenine dinucleotide phosphate in the cytosol. Glycerate dehydrogenase (NADP) (EC 1.1.1.79, 1.1.1.81), encoded by (QU43_RS41440 or QU43_RS51110 or QU43_RS45270) or (QU43_RS41440 or QU43_RS51110 or QU43_RS45270).
- 3-Phospho-D-glycerate + Nicotinamide adenine dinucleotide <=> 3-phosphonatooxypyruvate(3-) + proton + Nicotinamide adenine dinucleotide - reduced in the cytosol. 3-Phospho-D-glycerateNAD+ 2-oxidoreductase (EC 1.1.1.95), encoded by 216591.5.479.peg or 216591.5.5493.peg or 216591.5.5494.peg or 216591.5.5723.peg or 216591.5.6176.peg or 216591.5.662.peg or 216591.5.7092.peg.
- 3-phosphonatooxypyruvate(3-) + L-glutamate => 2-Oxoglutarate + O-Phospho-L-serine in the cytosol. Phosphoserine Transaminase (EC 2.6.1.52), encoded by 216591.5.3063_2.peg.
- Water + O-Phospho-L-serine => hydrogenphosphate + L-serine in the cytosol. Phosphoserine Phosphatase (L-Serine) (EC 3.1.3.3), encoded by 216591.5.1924_4.peg or 216591.5.2365_4.peg or 216591.5.3385_4.peg or 216591.5.3527_4.peg or 216591.5.4088_4.peg or 216591.5.5980_4.peg.

Subsystem: Glycine, serine, alanine, and threonine metabolism